# Pinene, camphor and geraniol degradation - Arthrobacter koreensis
KEGG pathway ako00907
Organism: Arthrobacter koreensis (Prokaryotes > Bacteria > Actinomycetota > Arthrobacter)
The steps and any description are KEGG's general ones. This genome's genes are matched to them by orthology.
Only part of this genome's gene assignments is listed here.
Class: Metabolism > Metabolism of terpenoids and polyketides

## Reactions
* (2E)-5-Methylhexa-2,4-dienoyl-CoA => 3-Hydroxy-5-methylhex-4-enoyl-CoA. (2E)-5-Methylhexa-2,4-dienoyl-CoA + H2O <=> 3-Hydroxy-5-methylhex-4-enoyl-CoA (R08093, EC 4.2.1.17). Catalysed by enoyl-CoA hydratase: N9A08_13455.
* cis-2-Methyl-5-isopropylhexa-2,5-dienoyl-CoA => 3-Hydroxy-2,6-dimethyl-5-methylene-heptanoyl-CoA. cis-2-Methyl-5-isopropylhexa-2,5-dienoyl-CoA + H2O <=> 3-Hydroxy-2,6-dimethyl-5-methylene-heptanoyl-CoA (R06411, EC 4.2.1.17). Catalysed by enoyl-CoA hydratase: N9A08_13455.
* trans-2-Methyl-5-isopropylhexa-2,5-dienoyl-CoA => 3-Hydroxy-2,6-dimethyl-5-methylene-heptanoyl-CoA. trans-2-Methyl-5-isopropylhexa-2,5-dienoyl-CoA + H2O <=> 3-Hydroxy-2,6-dimethyl-5-methylene-heptanoyl-CoA (R06412, EC 4.2.1.17). Catalysed by enoyl-CoA hydratase: N9A08_13455.
